L-lysine degradation via saccharopine pathway in Circinella minor

Class: Amino-acid degradation. Proteins placed by automatic annotation (unreviewed entries).

Other members. Genes: INT45_008565 (A0A8H7RUC2), INT45_000473 (A0A8H7S6A8)
